# Ddi2
Organism: Mus musculus (translated from human by orthology)
Identifier: A2ADY9
Protein name: Protein DDI1 homolog 2

Regulation collected from pathway and interaction resources:
1. Foxp3 (Forkhead box protein P3) regulates transcription of Ddi2 [HTRIdb; PMID 20554955]
2. Smarca4 (SWI/SNF-related matrix-associated actin-dependent regulator of chromatin subfamily A member 4) regulates transcription of Ddi2 [PAZAR; PMID 19505939]